Iron-sulfur cluster biosynthesis in Pseudidiomarina halophila

Class: Cofactor biosynthesis. Proteins placed by automatic annotation (unreviewed entries).

Member: cysteine desulfurase (EC 2.8.1.7). Genes: iscS (CWI69_08820, A0A432XWX2)
  (sulfur carrier)-H + L-cysteine = (sulfur carrier)-SH + L-alanine [RHEA:43892]
